# Serotonergic synapse - Oryx dammah (scimitar-horned oryx)
KEGG pathway oda04726
Organism: Oryx dammah (scimitar-horned oryx) (Eukaryotes > Animals > Mammals > Artiodactyla)
Genes are placed on KEGG's reference pathway by orthology. The organism may not use every step.
Class: Organismal Systems > Nervous system

## Interactions and regulation (reference wiring, genes placed by orthology)
  Key: -> activation, -| inhibition, => induced expression, =| repressed expression, --- binding, -+- dissociation, ..> indirect effect, -/- lost interaction, ... state change.
  Calcium cation -> TRPC1
  Serotonin -> HTR2B/HTR2C/HTR2A
  HTR2B/HTR2C/HTR2A -> GNAQ
  GNAQ -> PLCB2 group (PLCB2, PLCB4, PLCB1, PLCB3)
  PLCB2 group -> D-myo-Inositol 1,4,5-trisphosphate
  D-myo-Inositol 1,4,5-trisphosphate -> ITPR1/ITPR2/ITPR3
  Serotonin -> HTR3B group (HTR3B, HTR3A, 120871907 [HTR3], 120871916 [HTR3]); HTR4/HTR6/HTR7; HTR1F group (HTR1F, HTR1D, HTR1E, HTR1B, HTR1A); HTR5A/120854740 [HTR5]
  HTR2B/HTR2C/HTR2A -> CACNA1C group (CACNA1C, CACNA1D, CACNA1F, CACNA1S)
  GNAQ -> PLA2G4F group (PLA2G4F, PLA2G4E, PLA2G4B, PLA2G4D, PLA2G4A)
  HTR5A/120854740 [HTR5] -> GNAI3 group (GNAI3, GNAI2, GNAI1, GNAO1, GNB1, GNB2, GNB3, GNB4, GNB5, GNG2, GNG3, GNG5, GNG7, GNG10, GNG11, GNG12, GNG14, GNG13, GNGT1, GNGT2, 120860493 [GNG4], 120865418 [GNG4])
  GNAI3 group -> PLCB2 group; KCNJ3 group (KCNJ3, KCNJ9, KCNJ5, 120880571 [KCNJ6])
  GNAI3 group -| CACNA1A/CACNA1B; ADCY5
  HTR1F group -> GNAI3 group
  HTR4/HTR6/HTR7 -> 120869377 [GNAS]/120869379 [GNAS]
  120869377 [GNAS]/120869379 [GNAS] -> ADCY5
  Diacylglycerol -> PRKCA/PRKCB/PRKCG
  Calcium cation -> PRKCA/PRKCB/PRKCG
  PTGS1/PTGS2 -| ADCY5 (indirect effect)
  3',5'-Cyclic AMP -> PRKACB/PRKACA
  PRKCA/PRKCB/PRKCG -| CASP3
  Calcium cation -> HRAS/KRAS/NRAS; DUSP1 (indirect effect)
  DUSP1 -| MAPK1/MAPK3/120882996 [ERK] (dephosphorylation)
  MAPK1/MAPK3/120882996 [ERK] -> PRKCA/PRKCB/PRKCG
  HRAS/KRAS/NRAS -> ARAF/BRAF/RAF1
  ARAF/BRAF/RAF1 -> MAP2K1/120860906 [MAP2K1]
  MAP2K1/120860906 [MAP2K1] -> MAPK1/MAPK3/120882996 [ERK] (phosphorylation)

## Genes
  MAOB (120882240): monoamine oxidase [K00274; EC 1.4.3.4]
  MAOA (120882241): monoamine oxidase [K00274; EC 1.4.3.4]
  ALOX12 (120866088): arachidonate 12-lipoxygenase [K00458; EC 1.13.11.31]
  120866093: arachidonate 12-lipoxygenase [K00458; EC 1.13.11.31]
  120866092: polyunsaturated fatty acid lipoxygenase ALOX15 [K00460; EC 1.13.11.33]
  ALOX5 (120865494): polyunsaturated fatty acid 5-lipoxygenase [K00461; EC 1.13.11.34]
  TPH2 (120857959): tryptophan 5-monooxygenase [K00502; EC 1.14.16.4]
  TPH1 (120876397): tryptophan 5-monooxygenase [K00502; EC 1.14.16.4]
  PTGS1 (120851948): prostaglandin-endoperoxide synthase 1 [K00509; EC 1.14.99.1]
  DDC (120877830): aromatic-L-amino-acid decarboxylase [K01593; EC 4.1.1.28, 4.1.1.105]
  CASP3 (120865721): caspase-3 [K02187; EC 3.4.22.56]
  PRKCA (120866588): protein kinase C alpha type isoform X1 [K02677; EC 2.7.11.13]
  HRAS (120874214): GTPase HRas isoform X1 [K02833]
  HTR1F (120853187): 5-hydroxytryptamine receptor 1 [K04153]
  HTR1D (120855058): 5-hydroxytryptamine receptor 1 [K04153]
  HTR1E (120862753): 5-hydroxytryptamine receptor 1 [K04153]
  HTR1B (120862906): 5-hydroxytryptamine receptor 1 [K04153]
  HTR1A (120879569): 5-hydroxytryptamine receptor 1 [K04153]
  HTR2B (120854266): 5-hydroxytryptamine receptor 2B isoform X1 [K04157]
  HTR2C (120881410): 5-hydroxytryptamine receptor 2C [K04157]
  HTR2A (120883032): 5-hydroxytryptamine receptor 2A [K04157]
  HTR4 (120864464): 5-hydroxytryptamine receptor 4 [K04160]
  120854740: 5-hydroxytryptamine receptor 5B [K04161]
  HTR5A (120877757): 5-hydroxytryptamine receptor 5A [K04161]
  HTR6 (120854980): 5-hydroxytryptamine receptor 6 [K04162]
  HTR7 (120873807): 5-hydroxytryptamine receptor 7 [K04163]
  CACNA1A (120864066): voltage-dependent P/Q-type calcium channel subunit alpha-1A isoform X1 [K04344]
  PRKACB (120856949): cAMP-dependent protein kinase catalytic subunit beta isoform X1 [K04345; EC 2.7.11.11]
  PRKACA (120864090): cAMP-dependent protein kinase catalytic subunit alpha [K04345; EC 2.7.11.11]
  GNG12 (120857016): guanine nucleotide-binding protein G(I)/G(S)/G(O) subunit gamma-12 [K04347]
  GNG14 (120864061): putative guanine nucleotide-binding protein G(I)/G(S)/G(O) subunit gamma-14 [K04347]
  BRAF (120877657): serine/threonine-protein kinase B-raf isoform X1 [K04365; EC 2.7.11.1]
  RAF1 (120868108): RAF proto-oncogene serine/threonine-protein kinase isoform X1 [K04366; EC 2.7.11.1]
  MAP2K1 (120852527): dual specificity mitogen-activated protein kinase kinase 1 isoform X1 [K04368; EC 2.7.12.2]
  120860906: dual specificity mitogen-activated protein kinase kinase 1 isoform X1 [K04368; EC 2.7.12.2]
  MAPK1 (120871418): mitogen-activated protein kinase 1 [K04371; EC 2.7.11.24]
  MAPK3 (120876943): mitogen-activated protein kinase 3 [K04371; EC 2.7.11.24]
  120882996: mitogen-activated protein kinase 1-like [K04371; EC 2.7.11.24]
  APP (120853653): amyloid beta A4 protein [K04520]
  GNAO1 (120873213): guanine nucleotide-binding protein G(o) subunit alpha isoform X1 [K04534]
  GNB1 (120880626): guanine nucleotide-binding protein G(I)/G(S)/G(T) subunit beta-1 [K04536]
  GNB2 (120879254): guanine nucleotide-binding protein G(I)/G(S)/G(T) subunit beta-2 [K04537]
  GNB4 (120871461): guanine nucleotide-binding protein subunit beta-4 [K04538]
  GNB5 (120853003): guanine nucleotide-binding protein subunit beta-5 isoform X1 [K04539]
  GNG3 (120874576): guanine nucleotide-binding protein G(I)/G(S)/G(O) subunit gamma-3 [K04540]
  120860493: guanine nucleotide-binding protein G(I)/G(S)/G(O) subunit gamma-4 [K04541]
  120865418: guanine nucleotide-binding protein G(I)/G(S)/G(O) subunit gamma-4 [K04541]
  GNG5 (120856943): guanine nucleotide-binding protein G(I)/G(S)/G(O) subunit gamma-5 [K04542]
  GNG7 (120864776): guanine nucleotide-binding protein G(I)/G(S)/G(O) subunit gamma-7 [K04543]
  GNG10 (120863079): guanine nucleotide-binding protein G(I)/G(S)/G(O) subunit gamma-10 [K04545]
  GNG11 (120877950): guanine nucleotide-binding protein G(I)/G(S)/G(O) subunit gamma-11 [K04546]
  GNG13 (120855448): guanine nucleotide-binding protein G(I)/G(S)/G(O) subunit gamma-13 [K04547]
  GNGT1 (120877949): guanine nucleotide-binding protein G(T) subunit gamma-T1 [K04548]
  GNGT2 (120867306): guanine nucleotide-binding protein G(I)/G(S)/G(O) subunit gamma-T2 [K04549]
  GNAI3 (120856729): guanine nucleotide-binding protein G(i) subunit alpha-3 [K04630]
  GNAI2 (120868293): guanine nucleotide-binding protein G(i) subunit alpha-2 [K04630]
  GNAI1 (120878127): guanine nucleotide-binding protein G(i) subunit alpha-1 [K04630]
  120869377: guanine nucleotide-binding protein G(s) subunit alpha isoforms XLas isoform X1 [K04632]
  120869379: neuroendocrine secretory protein 55 [K04632]
  GNAQ (120875860): guanine nucleotide-binding protein G(q) subunit alpha [K04634]
  120871907: 5-hydroxytryptamine receptor 3C-like [K04819]
  120871916: 5-hydroxytryptamine receptor 3E-like [K04819]
  HTR3B (120876098): 5-hydroxytryptamine receptor 3B [K04819]
  HTR3A (120876268): 5-hydroxytryptamine receptor 3A isoform X1 [K04819]
  CACNA1B (120852240): voltage-dependent N-type calcium channel subunit alpha-1B isoform X1 [K04849]
  CACNA1C (120857839): voltage-dependent L-type calcium channel subunit alpha-1C isoform X1 [K04850]
  CACNA1D (120868392): voltage-dependent L-type calcium channel subunit alpha-1D isoform X1 [K04851]
  CACNA1F (120881638): voltage-dependent L-type calcium channel subunit alpha-1F [K04853]
  CACNA1S (120880100): voltage-dependent L-type calcium channel subunit alpha-1S isoform X1 [K04857]
  KCND2 (120877283): potassium voltage-gated channel subfamily D member 2 [K04892]
  120852643: small conductance calcium-activated potassium channel protein 2-like [K04943]
  120860996: small conductance calcium-activated potassium channel protein 2 [K04943]
  ITPR1 (120867669): inositol 1,4,5-trisphosphate receptor type 1 isoform X1 [K04958]
  ITPR2 (120858499): inositol 1,4,5-trisphosphate receptor type 2 [K04959]
  ITPR3 (120869823): inositol 1,4,5-trisphosphate receptor type 3 isoform X1 [K04960]
  TRPC1 (120858210): short transient receptor potential channel 1 isoform X1 [K04964]
  KCNJ3 (120854809): G protein-activated inward rectifier potassium channel 1 isoform X1 [K04997]
  KCNJ5 (120874306): G protein-activated inward rectifier potassium channel 4 [K04999]
  120880571: G protein-activated inward rectifier potassium channel 2-like [K05000]
  KCNJ9 (120855588): G protein-activated inward rectifier potassium channel 3 [K05002]
  SLC6A4 (120866244): sodium-dependent serotonin transporter [K05037]
  GABRB1 (120862089): gamma-aminobutyric acid receptor subunit beta-1 [K05181]
  GABRB2 (120863344): gamma-aminobutyric acid receptor subunit beta-2 isoform X1 [K05181]
  GABRB3 (120875278): gamma-aminobutyric acid receptor subunit beta-3 [K05181]
  PLCB2 (120853216): 1-phosphatidylinositol 4,5-bisphosphate phosphodiesterase beta-2 isoform X1 [K05858; EC 3.1.4.11]
  PLCB4 (120869193): 1-phosphatidylinositol 4,5-bisphosphate phosphodiesterase beta-4 isoform X1 [K05858; EC 3.1.4.11]
  PLCB1 (120869195): 1-phosphatidylinositol 4,5-bisphosphate phosphodiesterase beta-1 isoform X1 [K05858; EC 3.1.4.11]
  PLCB3 (120874626): 1-phosphatidylinositol 4,5-bisphosphate phosphodiesterase beta-3 [K05858; EC 3.1.4.11]
  120873493: cytochrome P450 2C21-like [K07413; EC 1.14.14.1]
  120873494: cytochrome P450 2C21-like [K07413; EC 1.14.14.1]
  120873527: cytochrome P450 2C23-like [K07413; EC 1.14.14.1]
  120873718: cytochrome P450 2C19-like [K07413; EC 1.14.14.1]
  120873719: cytochrome P450 2C18-like [K07413; EC 1.14.14.1]
  120873724: cytochrome P450 2C31-like [K07413; EC 1.14.14.1]
  120859250: cytochrome P450 2D14 [K07414; EC 1.14.14.1]
  120859306: cytochrome P450 2D14-like isoform X1 [K07414; EC 1.14.14.1]
  120856578: LOW QUALITY PROTEIN: cytochrome P450 2J2-like [K07418; EC 1.14.14.1, 1.14.14.73, 1.14.14.74, 1.14.14.75]
  120857076: cytochrome P450 2J2-like [K07418; EC 1.14.14.1, 1.14.14.73, 1.14.14.74, 1.14.14.75]
  120857077: cytochrome P450 2J2-like [K07418; EC 1.14.14.1, 1.14.14.73, 1.14.14.74, 1.14.14.75]
  120857078: cytochrome P450 2J2-like [K07418; EC 1.14.14.1, 1.14.14.73, 1.14.14.74, 1.14.14.75]
  120857079: cytochrome P450 2J2-like isoform X1 [K07418; EC 1.14.14.1, 1.14.14.73, 1.14.14.74, 1.14.14.75]
  120856187: cytochrome P450 family 4 subfamily X [K07428; EC 1.14.14.1]
  GNB3 (120858736): guanine nucleotide-binding protein G(I)/G(S)/G(T) subunit beta-3 [K07825]
  GNG2 (120853103): guanine nucleotide-binding protein G(I)/G(S)/G(O) subunit gamma-2 [K07826]
  KRAS (120858492): GTPase KRas isoform X1 [K07827]
  NRAS (120856043): GTPase NRas [K07828]
  ALOX12B (120866021): arachidonate 12-lipoxygenase (R-type) [K08021; EC 1.13.11.-]
  120866022: arachidonate 15-lipoxygenase (second type) / 8-lipoxygenase (S-type) [K08022; EC 1.13.11.33, 1.13.11.-]
  ADCY5 (120870754): adenylate cyclase type 5 [K08045; EC 4.6.1.1]
  SLC18A1 (120862974): chromaffin granule amine transporter isoform X1 [K08155]
  SLC18A2 (120873825): synaptic vesicular amine transporter [K08155]
  ARAF (120882071): serine\/threonine-protein kinase A-Raf isoform X1 [K08845; EC 2.7.11.1]
  PTGS2 (120880449): prostaglandin G/H synthase 2 [K11987; EC 1.14.99.1]
  PLA2G4F (120853166): cytosolic phospholipase A2 zeta isoform X1 [K16342; EC 3.1.1.4]
  PLA2G4E (120853167): cytosolic phospholipase A2 epsilon [K16342; EC 3.1.1.4]
  PLA2G4B (120853172): cytosolic phospholipase A2 beta isoform X1 [K16342; EC 3.1.1.4]
  PLA2G4D (120853656): cytosolic phospholipase A2 delta [K16342; EC 3.1.1.4]
  PLA2G4A (120880448): cytosolic phospholipase A2 [K16342; EC 3.1.1.4]
  PRKCB (120876193): protein kinase C beta type isoform X1 [K19662; EC 2.7.11.13]
  PRKCG (120871941): protein kinase C gamma type [K19663; EC 2.7.11.13]
  DUSP1 (120879670): dual specificity protein phosphatase 1 [K21278; EC 3.1.3.16, 3.1.3.48]
